LPS core biosynthesis in Paracidovorax cattleyae

Class: Bacterial outer membrane biogenesis. Proteins placed by automatic annotation (unreviewed entries).

Member: lipid IVA 3-deoxy-D-manno-octulosonic acid transferase (EC 2.4.99.12). Genes: SAMN04489708_10727 (A0A1H0PRT7)
  lipid IVA (E. coli) + CMP-3-deoxy-beta-D-manno-octulosonate = alpha-Kdo-(2->6)-lipid IVA (E. coli) + CMP + H(+) [RHEA:28066]
